ppGpp biosynthesis in Ectocarpus subulatus
Subsystem of phaeogem Ectocarpus subulatus, a genome-scale metabolic model of Ectocarpus subulatus. It holds 5 reactions and 42 genes.

reaction | equation | compartment | EC | gene rule | PMID
GDPKIN-RXN: ATP:nucleoside-diphosphate phosphatransferase | ATP + GDP → ADP + GTP | cytosol | - | (EsuBft371_9) or (EsuBft562_4) or (EsuBft138_18) or (EsuBft942_3) or (EsuBft995_5) or (EsuBft608_4) or (EsuBft1364_6) or (EsuBft263_3) or (EsuBft1042_6) or (EsuBft447_14) or (EsuBft435_5) or (EsuBft388_9) or (EsuBft255_9) or (EsuBft784_9) or (EsuBft1368_3) or (EsuBft562_5) or (EsuBft88_50) or (EsuBft136_7) or (EsuBft784_9 and EsuBft138_18) or (EsuBft2736_3) or (EsuBft2329_3) or (EsuBft1087_5) or (EsuBft562_6) or (EsuBft320_8) or (EsuBft435_6) or (EsuBft138_19) or (EsuBft435_8) or (EsuBft263_4) or (EsuBft320_9) or (EsuBft255_10) or (EsuBft320_10) or (EsuBft136_8) or (EsuBft138_20) or (EsuBft435_7) or (EsuBft263_5) or (EsuBft255_11) or (EsuBft320_7) | -
GDPPYPHOSKIN-RXN: GDP diphosphokinase | ATP + GDP → AMP + ppGpp + H+ | cytosol | - | (EsuBft276_3) or (EsuBft56_20) or (EsuBft368_4) or (EsuBft202_9) or (EsuBft40_20) or (EsuBft753_4) or (EsuBft40_20 and EsuBft202_9) | -
PPGPPSYN-RXN: Guanosine-3',5'-bis(diphosphate) 3'-pyrophosphohydrolase | ppGpp + H2O → diphosphate + GDP | cytosol | - | (EsuBft40_20) or (EsuBft202_9) or (EsuBft368_4) or (EsuBft56_20) | -
GTPPYPHOSKIN-RXN: ATP:GTP 3'-pyrophosphotransferase | ATP + GTP → pppGpp + AMP + H+ | cytosol | - | (EsuBft202_9) or (EsuBft276_3) or (EsuBft56_20) or (EsuBft40_20) or (EsuBft368_4) or (EsuBft753_4) or (EsuBft40_20 and EsuBft202_9) | -
RXN0-6427: guanosine 3'-diphosphate 5'-triphosphate 3'-diphosphatase | pppGpp + H2O → GTP + diphosphate | cytosol | - | (EsuBft202_9) or (EsuBft368_4) or (EsuBft40_20) or (EsuBft56_20) | -